Carbohydrate-active enzymes of one genome, by CAZy family (locus or protein name [GenBank protein]).
Glycoside Hydrolases (GH) in 46 proteins; GlycosylTransferases (GT) in 42 proteins; Carbohydrate Esterases (CE) in 5 proteins; Carbohydrate-Binding Modules (CBM) in 10 proteins

GH1 (3): BWL12_20675 [AQP93645.1]; BWL12_15140 [AQP94425.1]; BWL12_16125 [AQP92801.1]
GH2 (3): BWL12_01930 (LacZ) [AQP90243.1]; BWL12_17120 [AQP92984.1]; BWL12_09105 [AQP91529.1]
GH3 (2): BWL12_11985 [AQP92040.1]; BWL12_06160 [AQP91012.1]
GH4 (4): BWL12_09745 [AQP91644.1]; BWL12_20470 (fragment) [AQP93607.1]; BWL12_20465 (fragment) [AQP93606.1]; BWL12_22860 [AQP94028.1]
GH8 (1): BWL12_19570 [AQP93438.1]
GH13 (4): BWL12_10840 [AQP91846.1]; BWL12_07365 [AQP91219.1]; BWL12_19815 [AQP93483.1]; BWL12_23505 [AQP94148.1]
GH23 (4): BWL12_16465 [AQP92864.1]; BWL12_06660 (EmtA) [AQP91100.1]; BWL12_24420 [AQP94484.1]; BWL12_14320 [AQP92480.1]
GH23+CBM50+CBM50 (1): BWL12_01115 [AQP90103.1]
GH24 (2): BWL12_03105 [AQP90463.1]; BWL12_08760 [AQP91466.1]
GH25 (1): BWL12_11830 [AQP92011.1]
GH31 (2): BWL12_20290 [AQP93574.1]; BWL12_21495 [AQP93787.1]
GH37 (2): BWL12_19495 (TreF) [AQP93425.1]; BWL12_06680 (TreA) [AQP91104.1]
GH38 (1): BWL12_04105 [AQP90642.1]
GH43+CBM91 (1): BWL12_01495 [AQP90163.1]
GH63 (1): BWL12_17140 [AQP92988.1]
GH65 (1): BWL12_07400 [AQP91226.1]
GH73 (2): BWL12_06030 [AQP90986.1]; BWL12_19810 [AQP93482.1]
GH77 (1): BWL12_18925 [AQP93316.1]
GH102 (1): BWL12_15635 [AQP92717.1]
GH103 (1): BWL12_15060 [AQP92606.1]
GH186 (2): BWL12_05855 (MdoG) [AQP94348.1]; BWL12_08010 (MdoD) [AQP91331.1]
GHnc (1): BWL12_06110 [AQP91002.1]
GT2 (9): BWL12_05710 [AQP90931.1]; BWL12_05860 [AQP90954.1]; BWL12_13200 [AQP92269.1]; BWL12_12685 [AQP92170.1]; BWL12_20080 [AQP93533.1]; BWL12_11575 [AQP91964.1]; BWL12_02055 [AQP90263.1]; BWL12_19580 (BcsA) [AQP93440.1]; BWL12_11595 [AQP91968.1]
GT4 (5): BWL12_20145 [AQP93546.1]; BWL12_11515 [AQP91953.1]; BWL12_20160 [AQP93549.1]; BWL12_11550 [AQP91959.1]; BWL12_11450 [AQP91941.1]
GT5 (1): BWL12_18990 [AQP93328.1]
GT8 (2): BWL12_20140 [AQP93545.1]; BWL12_20135 [AQP93544.1]
GT9 (4): BWL12_20120 [AQP93541.1]; BWL12_20165 [AQP93550.1]; BWL12_20105 [AQP93538.1]; BWL12_20110 [AQP93539.1]
GT19 (1): BWL12_00965 [AQP90079.1]
GT20 (1): BWL12_10670 [AQP91817.1]
GT26 (1): BWL12_21045 [AQP93710.1]
GT28 (1): BWL12_00475 [AQP89984.1]
GT30 (1): BWL12_20170 [AQP93551.1]
GT35 (2): BWL12_18985 [AQP93327.1]; BWL12_18930 [AQP93317.1]
GT51 (4): BWL12_17795 [AQP93107.1]; BWL12_14110 [AQP92439.1]; BWL12_00790 [AQP90045.1]; BWL12_18805 [AQP93296.1]
GT56 (1): BWL12_21035 [AQP93708.1]
GT73 (1): BWL12_20125 [AQP93542.1]
GT83 (1): BWL12_12700 [AQP92173.1]
GT113 (1): BWL12_11460 [AQP91943.1]
GT119 (2): BWL12_03585 [AQP90553.1]; BWL12_00470 [AQP89983.1]
GT120 (1): BWL12_21040 [AQP93709.1]
GT121 (1): BWL12_20115 [AQP93540.1]
GT131 (1): BWL12_11465 [AQP91944.1]
GTnc (1): BWL12_11585 [AQP91966.1]
CE4+GH153 (1): BWL12_05715 (PgaB) [AQP90932.1]
CE8 (1): BWL12_04330 [AQP90677.1]
CE9 (1): BWL12_03795 [AQP90586.1]
CE11 (1): BWL12_00505 [AQP89990.1]
CEnc (1): BWL12_23930 [AQP94479.1]
CBM5+CBM5+CBM5+CBM5+CBM5+GH18 (1): BWL12_18495 [AQP93236.1]
CBM34+GH13 (1): BWL12_02275 [AQP90303.1]
CBM48+GH13 (2): BWL12_19000 [AQP93330.1]; BWL12_19005 [AQP93331.1]
CBM50 (4): BWL12_15935 [AQP92764.1]; BWL12_14875 [AQP92577.1]; BWL12_10455 [AQP91778.1]; BWL12_15275 (NlpD) [AQP92645.1]

This is Escherichia coli MGY.